Cell wall organisation > lignin > monolignol biosynthesis > Cyt-P450 hydroxylase scaffold protein (MSBP)
Pisum sativum, MapMan bin assignment (PLAZA 5.0)

Identifier: 21.6.1.9
Parent bin: Cell wall organisation > lignin > monolignol biosynthesis

Genes assigned to this bin (5):
- Psat5g033600
- Psat1g106280
- Psat6g199920
- Psat5g107960
- Psat1g088120
